L-histidine biosynthesis in Nonomuraea rhodomycinica

Class: Amino-acid biosynthesis. Proteins placed by automatic annotation (unreviewed entries).

Sub-pathway: L-histidine from 5-phospho-alpha-D-ribose 1-diphosphate
Step 1 of 9: ATP phosphoribosyltransferase (EC 2.4.2.17). Genes: hisG (HT134_16185, A0A7Y6IPU7)
  1-(5-phospho-beta-D-ribosyl)-ATP + diphosphate = 5-phospho-alpha-D-ribose 1-diphosphate + ATP [RHEA:18473]
Step 2 of 9: phosphoribosyl-ATP diphosphatase (EC 3.6.1.31). Genes: hisE (HT134_16180, A0A7Y6INT1)
  1-(5-phospho-beta-D-ribosyl)-ATP + H2O = 1-(5-phospho-beta-D-ribosyl)-5'-AMP + diphosphate + H(+) [RHEA:22828]
Step 3 of 9: phosphoribosyl-AMP cyclohydrolase (EC 3.5.4.19); phosphoribosyl-ATP diphosphatase (EC 3.6.1.31). Genes: hisI (HT134_06570, A0A7Y6M9N4)
  1-(5-phospho-beta-D-ribosyl)-5'-AMP + H2O = 1-(5-phospho-beta-D-ribosyl)-5-[(5-phospho-beta-D-ribosylamino)methylideneamino]imidazole-4-carboxamide [RHEA:20049]
  1-(5-phospho-beta-D-ribosyl)-ATP + H2O = 1-(5-phospho-beta-D-ribosyl)-5'-AMP + diphosphate + H(+) [RHEA:22828]
Step 4 of 9: 1-(5-phosphoribosyl)-5-[(5-phosphoribosylamino)methylideneamino]imidazole-4-carboxamide isomerase (EC 5.3.1.16). Genes: priA (HT134_06790, A0A7Y6IKC1)
  1-(5-phospho-beta-D-ribosyl)-5-[(5-phospho-beta-D-ribosylamino)methylideneamino]imidazole-4-carboxamide = 5-[(5-phospho-1-deoxy-D-ribulos-1-ylimino)methylamino]-1-(5-phospho-beta-D-ribosyl)imidazole-4-carboxamide [RHEA:15469]
Step 5 of 9: imidazole glycerol-phosphate synthase (EC 4.3.2.10). Genes: hisF (HT134_06780, A0A7Y6IKG7)
  5-[(5-phospho-1-deoxy-D-ribulos-1-ylimino)methylamino]-1-(5-phospho-beta-D-ribosyl)imidazole-4-carboxamide + L-glutamine = D-erythro-1-(imidazol-4-yl)glycerol 3-phosphate + 5-amino-1-(5-phospho-beta-D-ribosyl)imidazole-4-carboxamide + L-glutamate + H(+) [RHEA:24793]
Step 5 of 9: imidazole glycerol-phosphate synthase (EC 4.3.2.10); glutaminase (EC 3.5.1.2). Genes: hisH (HT134_06800, A0A7Y6MAM1)
  5-[(5-phospho-1-deoxy-D-ribulos-1-ylimino)methylamino]-1-(5-phospho-beta-D-ribosyl)imidazole-4-carboxamide + L-glutamine = D-erythro-1-(imidazol-4-yl)glycerol 3-phosphate + 5-amino-1-(5-phospho-beta-D-ribosyl)imidazole-4-carboxamide + L-glutamate + H(+) [RHEA:24793]
  L-glutamine + H2O = L-glutamate + NH4(+) [RHEA:15889]
Step 6 of 9: imidazoleglycerol-phosphate dehydratase (EC 4.2.1.19). Genes: hisB (HT134_06810, A0A7Y6M959)
  D-erythro-1-(imidazol-4-yl)glycerol 3-phosphate = 3-(imidazol-4-yl)-2-oxopropyl phosphate + H2O [RHEA:11040]
Step 7 of 9: histidinol-phosphate transaminase (EC 2.6.1.9). Genes: hisC (HT134_06815, A0A7Y6MAU8)
  L-histidinol phosphate + 2-oxoglutarate = 3-(imidazol-4-yl)-2-oxopropyl phosphate + L-glutamate [RHEA:23744]
Step 8 of 9: histidinol-phosphatase (EC 3.1.3.15). Genes: hisN (HT134_33835, A0A7Y6MFI2)
  L-histidinol phosphate + H2O = L-histidinol + phosphate [RHEA:14465]
Step 9 of 9: histidinol dehydrogenase (EC 1.1.1.23). Genes: hisD (HT134_06820, A0A7Y6MAH3)
  L-histidinol + 2 NAD(+) + H2O = L-histidine + 2 NADH + 3 H(+) [RHEA:20641]
